# citalopram pharmacokinetics pathway

Organism: Chinchilla lanigera
Source: Rat Genome Database Pathway Ontology annotations
Evidence codes: ISO sequence orthology

The pathway of processing - absorption, distribution, metabolism or elimination - of citalopram. Genetic variations can result in changes in the availability of the drug.

Genes annotated directly: ISO from SMPDB (4):
- Maoa (amine oxidase [flavin-containing] A)
- Slc6a4 (solute carrier family 6 member 4)
- Aox1 (aldehyde oxidase 1)
- Maob (monoamine oxidase B)

Identifier: PW:0002117
Parent terms: is a citalopram drug pathway
